Organism: Zea mays
Source: MapMan bin assignment (MapMan store resource 537)

Genes assigned to this bin (3):
- LOC100384510 (uncharacterized LOC100384510)
- LOC100501230 (putative leucine-rich repeat protein kinase family protein)
- LOC606465 (wound and phytochrome signaling involved receptor like kinase)

MapMan bin: Protein modification > phosphorylation > TKL protein kinase superfamily > protein kinase (LRR-XIV)
Identifier: 18.4.1.14
Parent bin: Protein modification > phosphorylation > TKL protein kinase superfamily
